Cell cycle organisation > mitosis and meiosis > chromatin condensation > condensin I/II complex > component CAP-E2/SMC2
Cenchrus purpureus, MapMan bin assignment (PLAZA 5.0)

Identifier: 13.3.1.1.2
Parent bin: Cell cycle organisation > mitosis and meiosis > chromatin condensation > condensin I/II complex

Genes assigned to this bin (2):
- GWHGAORA045858
- GWHGAORA030534
